# Pantothenate and CoA biosynthesis - Corynebacterium heidelbergense
KEGG pathway chei00770
Organism: Corynebacterium heidelbergense (Prokaryotes > Bacteria > Actinomycetota > Corynebacterium)
The steps and any description are KEGG's general ones. This genome's genes are matched to them by orthology.
Class: Metabolism > Metabolism of cofactors and vitamins

Coenzyme A biosynthesis, pantothenate => CoA (module M00120, complete in this genome)
Step 1: Pantothenate => D-4'-Phosphopantothenate. ATP + Pantothenate <=> ADP + D-4'-Phosphopantothenate (R03018, EC 2.7.1.33). Catalysed by type I pantothenate kinase: coaA (CHEID_07660).
Step 2: D-4'-Phosphopantothenate => (R)-4'-Phosphopantothenoyl-L-cysteine. CTP + D-4'-Phosphopantothenate + L-Cysteine <=> CMP + Diphosphate + (R)-4'-Phosphopantothenoyl-L-cysteine (R04231, EC 6.3.2.5). Catalysed by phosphopantothenoylcysteine decarboxylase / phosphopantothenate---cysteine ligase: coaBC (CHEID_05270).
Step 3: (R)-4'-Phosphopantothenoyl-L-cysteine => Pantetheine 4'-phosphate. (R)-4'-Phosphopantothenoyl-L-cysteine <=> Pantetheine 4'-phosphate + CO2 (R03269, EC 4.1.1.36). Catalysed by phosphopantothenoylcysteine decarboxylase / phosphopantothenate---cysteine ligase: coaBC.
Step 4: Pantetheine 4'-phosphate <=> Dephospho-CoA. ATP + Pantetheine 4'-phosphate <=> Diphosphate + Dephospho-CoA (R03035, EC 2.7.7.3). Catalysed by pantetheine-phosphate adenylyltransferase: coaD (CHEID_06300).
Step 5: Dephospho-CoA => CoA. ATP + Dephospho-CoA <=> ADP + CoA (R00130, EC 2.7.1.24). Catalysed by dephospho-CoA kinase: coaE (CHEID_04430).

Pantothenate biosynthesis, valine/L-aspartate => pantothenate (module M00119, partly present)
Step 1: L-Valine <=> 3-Methyl-2-oxobutanoic acid. L-Valine + 2-Oxoglutarate <=> 3-Methyl-2-oxobutanoic acid + L-Glutamate (R01214, EC 2.6.1.42). Catalysed by branched-chain amino acid aminotransferase: ilvE2 (CHEID_03890), ilvE3 (CHEID_08110).
Step 2: 3-Methyl-2-oxobutanoic acid => 2-Dehydropantoate. 5,10-Methylenetetrahydrofolate + 3-Methyl-2-oxobutanoic acid + H2O <=> Tetrahydrofolate + 2-Dehydropantoate (R01226, EC 2.1.2.11). Catalysed by 3-methyl-2-oxobutanoate hydroxymethyltransferase: panB (CHEID_03810).
Step 3: 2-Dehydropantoate <=> (R)-Pantoate. Reaction R02472. No gene is listed for this step.
Step 4: New starting compound: L-Aspartate => beta-Alanine. L-Aspartate <=> beta-Alanine + CO2 (R00489, EC 4.1.1.11). Catalysed by aspartate 1-decarboxylase: panD (CHEID_01505).
Step 5: (R)-Pantoate + beta-Alanine => Pantothenate. ATP + (R)-Pantoate + beta-Alanine <=> AMP + Diphosphate + Pantothenate (R02473, EC 6.3.2.1). Catalysed by pantoate--beta-alanine ligase: panC (CHEID_01500).

Further reactions
CoA + Apo-[acyl-carrier protein] => Acyl-carrier protein + Adenosine 3',5'-bisphosphate. CoA + Apo-[acyl-carrier protein] <=> Adenosine 3',5'-bisphosphate + Acyl-carrier protein (R01625, EC 2.7.8.7). Catalysed by enterobactin synthetase component D / holo-[acyl-carrier protein] synthase: npt (CHEID_05890).
Pyruvate => (S)-2-Acetolactate. (S)-2-Acetolactate + CO2 <=> 2 Pyruvate (R00226, EC 2.2.1.6). Catalysed by acetolactate synthase I/II/III large subunit: CHEID_06290, ilvB (CHEID_06585); acetolactate synthase I/III small subunit: ilvH (CHEID_06580).
(S)-2-Acetolactate => (R)-2,3-Dihydroxy-3-methylbutanoate. (R)-2,3-Dihydroxy-3-methylbutanoate + NADP+ <=> (S)-2-Acetolactate + NADPH + H+ (R04439, EC 1.1.1.86). Catalysed by ketol-acid reductoisomerase: ilvC (CHEID_06575).
(R)-2,3-Dihydroxy-3-methylbutanoate => 3-Methyl-2-oxobutanoic acid. (R)-2,3-Dihydroxy-3-methylbutanoate <=> 3-Methyl-2-oxobutanoic acid + H2O (R04441, EC 4.2.1.9). Catalysed by dihydroxy-acid dehydratase: ilvD (CHEID_06600).
Pantetheine => Pantetheine 4'-phosphate. ATP + Pantetheine <=> ADP + Pantetheine 4'-phosphate (R02971, EC 2.7.1.33). Catalysed by type I pantothenate kinase: coaA.
N-((R)-Pantothenoyl)-L-cysteine => (R)-4'-Phosphopantothenoyl-L-cysteine. ATP + N-((R)-Pantothenoyl)-L-cysteine <=> ADP + (R)-4'-Phosphopantothenoyl-L-cysteine (R04391, EC 2.7.1.33). Catalysed by type I pantothenate kinase: coaA.

Modules complete in this genome
Valine/isoleucine biosynthesis, pyruvate => valine / 2-oxobutanoate => isoleucine (M00019)
Coenzyme A biosynthesis, pantothenate => CoA (M00120)
